AGORA2 Lactobacillus ruminis ERR2221355: Histidine metabolism
Organism: Lactobacillus ruminis ERR2221355
11 reactions and 13 genes.
Reactions are grouped by the subsystem they have in other AGORA2 strains.

1. ATP phosphoribosyltransferase, EC 2.4.2.17
   ATP + 5-Phospho-alpha-D-ribose 1-diphosphate -> Diphosphate + 1-(5-Phosphoribosyl)-ATP  (cytoplasm)
   Genes: ERR2221355.contigs.RAST.CDS.1706 or (ERR2221355.contigs.RAST.CDS.1705 and unknown gene)

2. phosphoribosyl-ATP pyrophosphatase, EC 3.6.1.31
   Water + 1-(5-Phosphoribosyl)-ATP -> proton + Diphosphate + 1-(5-Phosphoribosyl)-AMP  (cytoplasm)
   Genes: ERR2221355.contigs.RAST.CDS.1712 and ERR2221355.contigs.RAST.CDS.1713

3. phosphoribosyl-AMP cyclohydrolase, EC 3.5.4.19
   Water + 1-(5-Phosphoribosyl)-AMP -> 1-(5-Phosphoribosyl)-5-[(5-phosphoribosylamino)methylideneamino]imidazole-4-carboxamide  (cytoplasm)
   Genes: ERR2221355.contigs.RAST.CDS.1713 and ERR2221355.contigs.RAST.CDS.1712

4. 1-(5-phosphoribosyl)-5-[(5-phosphoribosylamino)methylideneamino)imidazole-4-carboxamide isomerase, EC 5.3.1.16
   1-(5-Phosphoribosyl)-5-[(5-phosphoribosylamino)methylideneamino]imidazole-4-carboxamide <-> 5-[(5-phospho-1-deoxyribulos-1-ylamino)methylideneamino]-1-(5-phosphoribosyl)imidazole-4-carboxamide  (cytoplasm)
   Genes: ERR2221355.contigs.RAST.CDS.1710

5. Imidazole-glycerol-3-phosphate synthase, EC 2.4.2.-
   L-glutamine + 5-[(5-phospho-1-deoxyribulos-1-ylamino)methylideneamino]-1-(5-phosphoribosyl)imidazole-4-carboxamide -> 5-Amino-1-(5-Phospho-D-ribosyl)imidazole-4-carboxamide + D-erythro-1-(Imidazol-4-yl)glycerol 3-phosphate + L-glutamate + proton  (cytoplasm)
   Genes: ERR2221355.contigs.RAST.CDS.1711 and ERR2221355.contigs.RAST.CDS.1709

6. imidazoleglycerol-phosphate dehydratase, EC 4.2.1.19
   D-erythro-1-(Imidazol-4-yl)glycerol 3-phosphate -> Water + 3-(Imidazol-4-yl)-2-oxopropyl phosphate  (cytoplasm)
   Genes: ERR2221355.contigs.RAST.CDS.1708

7. Histidinol-phosphate aminotransferase (EC 2.6.1.9)
   2-Oxoglutarate + L-Histidinol phosphate <-> L-glutamate + 3-(Imidazol-4-yl)-2-oxopropyl phosphate  (cytoplasm)
   Genes: ERR2221355.contigs.RAST.CDS.1714 and (ERR2221355.contigs.RAST.CDS.1714 or ERR2221355.contigs.RAST.CDS.2219)

8. histidinol-phosphatase, EC 3.1.3.15
   Water + L-Histidinol phosphate -> L-Histidinol + hydrogenphosphate  (cytoplasm)
   Genes: ERR2221355.contigs.RAST.CDS.1703

9. L-histidinol:NAD+ oxidoreductase
   L-Histidinol + Nicotinamide adenine dinucleotide <-> proton + L-Histidinal + Nicotinamide adenine dinucleotide - reduced  (cytoplasm)
   Genes: ERR2221355.contigs.RAST.CDS.1707

10. L-histidinal:NAD+ oxidoreductase
   Water + L-Histidinal + Nicotinamide adenine dinucleotide -> 2 proton + L-histidine + Nicotinamide adenine dinucleotide - reduced  (cytoplasm)
   Genes: ERR2221355.contigs.RAST.CDS.1707

11. iad[c] amidohydrolase, EC 3.5.1.4
   Water + Indole-3-acetamide -> indole-3-acetate + Ammonium  (cytoplasm)
   Genes: ERR2221355.contigs.RAST.CDS.1460